Pathway: RNA polymerase - Salvia hispanica (chia)
KEGG pathway shis03020
Organism: Salvia hispanica (chia) (Eukaryotes > Plants > Eudicots > Mint family)
Genes are placed on KEGG's reference pathway by orthology. The organism may not use every step.
Class: Genetic Information Processing > Transcription

## Genes
- rpoB (54110947): RNA polymerase beta subunit [K03043; EC 2.7.7.6]
- rpoC2 (54110945): RNA polymerase beta'' subunit [K03046; EC 2.7.7.6]
- rpoC1 (54110946): RNA polymerase beta' subunit [K03046; EC 2.7.7.6]
- rpoA (54111002): RNA polymerase alpha subunit [K03040; EC 2.7.7.6]
- 125215808: DNA-directed RNA polymerase II subunit RPB2 isoform X1 [K03010; EC 2.7.7.6]
- 125196491: DNA-directed RNA polymerase II subunit RPB2-like [K03010; EC 2.7.7.6]
- NRPB1 (125222470): DNA-directed RNA polymerase II subunit RPB1 [K03006; EC 2.7.7.6]
- 125216391: DNA-directed RNA polymerases II, IV and V subunit 3-like [K03011]
- 125187510: DNA-directed RNA polymerases II, IV and V subunit 11-like [K03008]
- 125215388: DNA-directed RNA polymerases II, IV and V subunit 11-like [K03008]
- 125187561: DNA-directed RNA polymerases IV and V subunit 4-like isoform X1 [K03012]
- 125222963: DNA-directed RNA polymerases IV and V subunit 4-like isoform X1 [K03012]
- NRPB4 (125223052): DNA-directed RNA polymerase II subunit 4 [K03012]
- 125191305: DNA-directed RNA polymerase II subunit RPB7-like isoform X1 [K03015]
- 125210734: DNA-directed RNA polymerase II subunit RPB7-like [K03015]
- 125201890: DNA-directed RNA polymerases II, IV and V subunit 9A [K03017]
- 125193266: DNA-directed RNA polymerase III subunit 2-like [K03021; EC 2.7.7.6]
- NRPC2 (125201383): DNA-directed RNA polymerase III subunit 2 [K03021; EC 2.7.7.6]
- 125192711: DNA-directed RNA polymerase III subunit 1-like [K03018; EC 2.7.7.6]
- 125196903: DNA-directed RNA polymerase III subunit 1-like [K03018; EC 2.7.7.6]
- 125222029: DNA-directed RNA polymerase III subunit 1 isoform X1 [K03018; EC 2.7.7.6]
- RPC14 (125188925): DNA-directed RNA polymerases I and III subunit RPAC2 [K03020]
- 125185659: DNA-directed RNA polymerases I and III subunit rpac1-like [K03027]
- 125195712: DNA-directed RNA polymerases I and III subunit rpac1-like [K03027]
- 125203856: DNA-directed RNA polymerases I and III subunit rpac1-like [K03027]
- 125186123: DNA-directed RNA polymerase III subunit rpc3 isoform X1 [K03023]
- 125196551: uncharacterized protein LOC125196551 [K03026]
- 125211680: uncharacterized protein LOC125211680 [K03026]
- 125212341: uncharacterized protein LOC125212341 [K03026]
- 125204756: DNA-directed RNA polymerase III subunit RPC5-like isoform X1 [K14721]
- 125223060: DNA-directed RNA polymerase III subunit RPC5-like [K14721]
- 125212699: DNA-directed RNA polymerase III subunit rpc6-like isoform X1 [K03025]
- 125213531: DNA-directed RNA polymerase III subunit rpc6 [K03025]
- 125215658: glutamic acid-rich protein-like isoform X1 [K03024]
- 125209455: glutamic acid-rich protein-like [K03024]
- 125219065: DNA-directed RNA polymerase III subunit RPC7-like [K03024]
- 125199184: glutamic acid-rich protein-like [K03024]
- 125187162: DNA-directed RNA polymerase III subunit RPC8-like [K03022]
- 125208079: DNA-directed RNA polymerase III subunit RPC8 [K03022]
- 125202448: DNA-directed RNA polymerase III subunit RPC8-like isoform X1 [K03022]
- 125224583: uncharacterized protein LOC125224583 [K25304]
- 125194608: uncharacterized protein LOC125194608 [K25304]
- 125205738: DNA-directed RNA polymerase III subunit RPC10-like [K03019]
- NRPA2 (125200557): DNA-directed RNA polymerase I subunit 2 [K03002; EC 2.7.7.6]
- NRPA1 (125187710): DNA-directed RNA polymerase I subunit 1 [K02999; EC 2.7.7.6]
- 125223367: DNA-directed RNA polymerase I subunit RPA12-like [K03000]
- 125208360: DNA-directed RNA polymerase I subunit rpa49-like [K03005]
- 125187021: DNA-directed RNA polymerase V subunit 5A-like [K03013]
- 125205425: DNA-directed RNA polymerases II and IV subunit 5A-like [K03013]
- 125217598: DNA-directed RNA polymerases II and IV subunit 5A-like [K03013]
- 125200174: DNA-directed RNA polymerases II and IV subunit 5A-like [K03013]
- 125224240: DNA-directed RNA polymerases II and IV subunit 5A-like [K03013]
- 125186257: DNA-directed RNA polymerases II, IV and V subunit 6A-like [K03014]
- 125192677: DNA-directed RNA polymerases II, IV and V subunit 6A-like isoform X1 [K03014]
- 125192629: LOW QUALITY PROTEIN: DNA-directed RNA polymerases II and V subunit 8A-like [K03016]
- 125196045: DNA-directed RNA polymerases II and V subunit 8A-like isoform X1 [K03016]
- 125201721: DNA-directed RNA polymerases II, IV and V subunit 8B-like [K03016]
- 125223285: DNA-directed RNA polymerases II and V subunit 8A-like [K03016]
- 125210290: DNA-directed RNA polymerases II, IV and V subunit 12 [K03009]
- 125187573: DNA-directed RNA polymerases II, IV and V subunit 10 [K03007]
- 125218845: DNA-directed RNA polymerases II, IV and V subunit 10 [K03007]
- NRPD1A (125193224): DNA-directed RNA polymerase IV subunit 1 [K16250; EC 2.7.7.6]
- NRPD1B (125193869): DNA-directed RNA polymerase V subunit 1 [K16251; EC 2.7.7.6]
- 125193177: DNA-directed RNA polymerases IV and V subunit 2-like [K16252; EC 2.7.7.6]
- 125207190: DNA-directed RNA polymerases IV and V subunit 2-like [K16252; EC 2.7.7.6]
- 125193969: DNA-directed RNA polymerase subunit 7-like protein [K16253]
- 125212186: DNA-directed RNA polymerase V subunit 7-like [K16253]
- 125221672: DNA-directed RNA polymerase V subunit 7-like [K16253]
